Organism: Citrus clementina

Inferred computationally, by protein orthology, from the curated rice pathway; names of forms and residue numbers follow that pathway's proteins.

Steps (the source gives no order):

(1) Formation of L-Asn catalyzed by asparagine synthase
Inputs: L-Gln + L-Asp + ATP + H2O
Outputs: PPi + L-Glu + L-Asn + AMP
Compartment: cytosol
Catalysed by: LOC18036387, asparagine synthase (glutamine-hydrolyzing) activity (EC 6.3.5.4)
Where:
  L-Gln = L-glutamine zwitterion
  L-Asp = L-aspartate(1-)
  L-Glu = L-glutamate(1-)
  L-Asn = L-asparagine zwitterion
Follows, from another pathway: Aspartate aminotransferase

(2) Aspartate--ammonia ligase
Inputs: L-Asp + NH3 + ATP
Outputs: PPi + L-Asn + AMP
Compartment: cytosol
Catalysed by: LOC18036387, aspartate-ammonia ligase activity (EC 6.3.1.1)

Members (1): LOC18036387

These steps make up the pathway: Asparagine biosynthesis III
Plant Reactome R-CCL-1119354; GO: L-asparagine biosynthetic process (GO:0070981)

Part of: Amino acid biosynthesis